Organism: Noviherbaspirillum UKPF54, genome GCF_007874125.1 (Betaproteobacteria); 5 of 8 orthologous groups of one pathway present.

- CysN, Sulfate adenylyltransferase large subunit (COG2895; EC 2.7.7.4): FAY22_RS11095 (WP_146330257.1, 440 aa)
- CysH, Phosphoadenylyl sulfate (PAPS) reductase (COG0175; EC 1.8.4.8): FAY22_RS11085 (WP_146330255.1, 238 aa), FAY22_RS11090 (WP_146330256.1, 311 aa)
- CysI, Sulfite reductase beta subunit (hemoprotein) (COG0155; EC 1.8.1.2): FAY22_RS11075 (WP_146330253.1, 564 aa)
- CysE, Serine acetyltransferase (COG1045; EC 2.3.1.30): FAY22_RS09035 (WP_146329902.1, 1357 aa), FAY22_RS09160 (WP_246860719.1, 218 aa), FAY22_RS09530 (WP_146329985.1, 250 aa), FAY22_RS16670 (WP_146331251.1, 295 aa)
- CysK, Cysteine synthase (COG0031; EC 2.5.1.47): FAY22_RS12630 (WP_146333435.1, 300 aa), FAY22_RS19375 (WP_146332228.1, 325 aa)
Not found in this genome: MET3 (COG2046), CysC (COG0529), CysJ (COG0369)

Pathway or system: Cysteine biosynthesis.
